Vesicle trafficking > ER export trafficking > protein cargo receptor activities
Fragaria vesca, MapMan bin assignment (PLAZA 5.0)

Identifier: 22.1.2
Parent bin: Vesicle trafficking > ER export trafficking
Child terms with annotated genes: Vesicle trafficking > ER export trafficking > protein cargo receptor activities > P24 GPI-anchor protein cargo receptor complex (7); Vesicle trafficking > ER export trafficking > protein cargo receptor activities > membrane protein cargo receptor (CNIH) (3)

Vesicle trafficking > ER export trafficking > protein cargo receptor activities > P24 GPI-anchor protein cargo receptor complex (7):
FvH4_6g40540, FvH4_5g29520, FvH4_4g01530, FvH4_3g42910, FvH4_4g30790, FvH4_2g22930, FvH4_6g48050

Vesicle trafficking > ER export trafficking > protein cargo receptor activities > membrane protein cargo receptor (CNIH) (3):
- FvH4_5g00840
- FvH4_7g11930
- FvH4_6g22920
